Aminobenzoate degradation - Oceanithermus profundus
KEGG pathway opr00627
Organism: Oceanithermus profundus (Prokaryotes > Bacteria > Deinococcota > Oceanithermus)
The steps and any description are KEGG's general ones. This genome's genes are matched to them by orthology.
Class: Metabolism > Xenobiotics biodegradation and metabolism

Reactions:
- Benzoyl phosphate => Benzoate. Benzoyl phosphate + H2O <=> Benzoate + Orthophosphate (R01421, EC 3.6.1.7). Catalysed by acylphosphatase: Ocepr_0936.
- Phenol => 4-Hydroxybenzoate. 4-Hydroxybenzoate <=> Phenol + CO2 (R01238, EC 4.1.1.61). Catalysed by flavin prenyltransferase: Ocepr_0361.

Compounds on the reference map, across all species:
Catechol; Anthranilate; Phenol; 4-Hydroxybenzoate; Benzoate; 2,3-Dihydroxybenzoate; 3,4-Dihydroxybenzoate; Benzaldehyde; Aniline; p-Benzoquinone; Benzoyl-CoA; Hydroquinone; 4-Aminobenzoate; 3-Hydroxyanthranilate; 4-Hydroxybenzaldehyde; 4-Hydroxy-3-methoxy-benzaldehyde; 4-Nitrophenol; Crotonoyl-CoA; 1,2,3-Trihydroxybenzene; (S)-3-Hydroxybutanoyl-CoA; Gallate; o-Methoxyphenol; (R)-Mandelate; (S)-Mandelate; 2-Aminophenol; alpha-Oxo-benzeneacetic acid; Phloroglucinol; 2-Maleylacetate; 4-Nitrocatechol; Anthraniloyl-CoA; 4-Hydroxyaniline; Hydroxylaminobenzene; Phenolic phosphate; Benzene-1,2,4-triol; 4-Hydroxybenzoyl-CoA; (S)-4-Hydroxymandelate; 4-Nitrophenyl phosphate; 4-Hydroxyphenylglyoxylate; 2-Pyrone-4,6-dicarboxylate; 2-Aminomuconate semialdehyde; (1E)-4-Oxobut-1-ene-1,2,4-tricarboxylate; 4-Carboxy-2-hydroxymuconate semialdehyde; 2-Amino-5-oxocyclohex-1-enecarbonyl-CoA; 3-O-Methylgallate; Benzoyl phosphate; Vanillyl alcohol; 4-Aminobenzenesulfonate; Terephthalate; Parathion; Aminoparathion; Paraoxon; Diethylthiophosphoric acid; Diethylphosphoric acid; Vanillate; 4-Carboxy-4'-sulfoazobenzene; 4-Sulfocatechol; 3-Sulfomuconate; 4-Sulfolactone; Dihydrophloroglucinol; Nitrobenzene; Nitrosobenzene; 2-Hydroxy-1,4-benzoquinone; (R)-Mandelamide; 1,4-Cyclohexanedione; Benzonitrile; Benzamide; Syringic acid; 3-Nitrophenol; 3-Hydroxyaminophenol; Aminohydroquinone; Phenylboronic acid; o-Nitrobenzoate; o-Hydroxylaminobenzoate; Cyclopropanecarboxylate; Cyclopropanecarboxyl-CoA; 3-Hydroxy-5-oxohexanoate; 3-Hydroxy-5-oxohexanoyl-CoA; Thiobenzamide; Thiobenzamide S-oxide; Thiobenzamide S,S-dioxide; 5-Carboxyvanillic acid; 4-Carboxy-2-hydroxy-6-methoxy-6-oxohexa-2,4-dienoate; 5,5'-Dehydrodivanillate; 2,2',3-Trihydroxy-3'-methoxy-5,5'-dicarboxybiphenyl; 4-[2-(5-Carboxy-2-hydroxy-3-methoxyphenyl)-2-oxoethylidene]-2-hydroxy-2-pentenedioate; 4-Aminocatechol; 4-Nitrobenzoate; 4-Hydroxylaminobenzoate

Related pathways:
- Benzoate degradation; Tryptophan metabolism
